NAD(+) biosynthesis in Choiromyces venosus 120613-1

Class: Cofactor biosynthesis. Proteins placed by automatic annotation (unreviewed entries).

Sub-pathway: nicotinate D-ribonucleotide from nicotinate
Step 1 of 1: nicotinate phosphoribosyltransferase (EC 6.3.4.21). Genes: L873DRAFT_1788071 (A0A3N4JTN8)
  5-phospho-alpha-D-ribose 1-diphosphate + nicotinate + ATP + H2O = nicotinate beta-D-ribonucleotide + ADP + phosphate + diphosphate [RHEA:36163]

Sub-pathway: quinolinate from L-kynurenine
Step 1 of 3: kynurenine 3-monooxygenase (EC 1.14.13.9). Genes: BNA4 (L873DRAFT_1709371, A0A3N4JFE9)
  L-kynurenine + NADPH + O2 + H(+) = 3-hydroxy-L-kynurenine + NADP(+) + H2O [RHEA:20545]
Step 2 of 3: kynureninase (EC 3.7.1.3). Genes: BNA5 (L873DRAFT_1811297, A0A3N4JDW1)
  L-kynurenine + H2O = anthranilate + L-alanine + H(+) [RHEA:16813]
  3-hydroxy-L-kynurenine + H2O = 3-hydroxyanthranilate + L-alanine + H(+) [RHEA:25143]
Step 3 of 3: 3-hydroxyanthranilate 3,4-dioxygenase (EC 1.13.11.6). Genes: BNA1 (L873DRAFT_1829516, A0A3N4JID7)
  3-hydroxyanthranilate + O2 = (2Z,4Z)-2-amino-3-carboxymuconate 6-semialdehyde [RHEA:17953]

Sub-pathway: nicotinate D-ribonucleotide from quinolinate
Step 1 of 1: nicotinate-nucleotide diphosphorylase (carboxylating) (EC 2.4.2.19). Genes: L873DRAFT_1807049 (A0A3N4JQ43)
  nicotinate beta-D-ribonucleotide + CO2 + diphosphate = quinolinate + 5-phospho-alpha-D-ribose 1-diphosphate + 2 H(+) [RHEA:12733]

Sub-pathway: deamido-NAD(+) from nicotinate D-ribonucleotide
Step 1 of 1: nicotinate-nucleotide adenylyltransferase (EC 2.7.7.18); nicotinamide-nucleotide adenylyltransferase (EC 2.7.7.1). Genes: L873DRAFT_1830483 (A0A3N4J6R2)
  nicotinate beta-D-ribonucleotide + ATP + H(+) = deamido-NAD(+) + diphosphate [RHEA:22860]
  beta-nicotinamide D-ribonucleotide + ATP + H(+) = diphosphate + NAD(+) [RHEA:21360]

Sub-pathway: NAD(+) from deamido-NAD(+) (L-Gln route)
Step 1 of 1: NAD(+) synthase (glutamine-hydrolyzing) (EC 6.3.5.1). Genes: L873DRAFT_1841204 (A0A3N4K321)
  deamido-NAD(+) + L-glutamine + ATP + H2O = L-glutamate + AMP + diphosphate + NAD(+) + H(+) [RHEA:24384]
